A KEGG organism pathway
Organism: Acinetobacter lactucae (Prokaryotes > Bacteria > other Gammaproteobacteria > Acinetobacter)
Genes are placed on KEGG's reference pathway by orthology. The organism may not use every step.

[Reaction sequence 1 (genes listed for only part of it)]
Step 1: D-Glyceraldehyde 3-phosphate + Pyruvate <=> 1-Deoxy-D-xylulose 5-phosphate. Pyruvate + D-Glyceraldehyde 3-phosphate <=> 1-Deoxy-D-xylulose 5-phosphate + CO2 (R05636, EC 2.2.1.7). Catalysed by 1-deoxy-D-xylulose-5-phosphate synthase: OTEC02_01970.
Step 2: 1-Deoxy-D-xylulose 5-phosphate => 2-C-Methyl-D-erythritol 4-phosphate. 2-C-Methyl-D-erythritol 4-phosphate + NADP+ <=> 1-Deoxy-D-xylulose 5-phosphate + NADPH + H+ (R05688, EC 1.1.1.267). Catalysed by 1-deoxy-D-xylulose-5-phosphate reductoisomerase: OTEC02_07585.
Step 3: 2-C-Methyl-D-erythritol 4-phosphate => 4-(Cytidine 5'-diphospho)-2-C-methyl-D-erythritol. 2-C-Methyl-D-erythritol 4-phosphate + CTP <=> 4-(Cytidine 5'-diphospho)-2-C-methyl-D-erythritol + Diphosphate (R05633, EC 2.7.7.60). Catalysed by 2-C-methyl-D-erythritol 4-phosphate cytidylyltransferase: OTEC02_08020.
Step 4: 4-(Cytidine 5'-diphospho)-2-C-methyl-D-erythritol => 2-Phospho-4-(cytidine 5'-diphospho)-2-C-methyl-D-erythritol. 4-(Cytidine 5'-diphospho)-2-C-methyl-D-erythritol + ATP <=> 2-Phospho-4-(cytidine 5'-diphospho)-2-C-methyl-D-erythritol + ADP (R05634, EC 2.7.1.148). Catalysed by 4-diphosphocytidyl-2-C-methyl-D-erythritol kinase: OTEC02_14765.
Step 5: 2-Phospho-4-(cytidine 5'-diphospho)-2-C-methyl-D-erythritol => 2-C-Methyl-D-erythritol 2,4-cyclodiphosphate. 2-Phospho-4-(cytidine 5'-diphospho)-2-C-methyl-D-erythritol <=> 2-C-Methyl-D-erythritol 2,4-cyclodiphosphate + CMP (R05637, EC 4.6.1.12). Catalysed by 2-C-methyl-D-erythritol 2,4-cyclodiphosphate synthase: OTEC02_07525.
Step 6: 2-C-Methyl-D-erythritol 2,4-cyclodiphosphate => 1-Hydroxy-2-methyl-2-butenyl 4-diphosphate. 2-C-Methyl-D-erythritol 2,4-cyclodiphosphate + 2 Reduced ferredoxin <=> 1-Hydroxy-2-methyl-2-butenyl 4-diphosphate + H2O + 2 Oxidized ferredoxin (R08689, EC 1.17.7.1). Catalysed by (E)-4-hydroxy-3-methylbut-2-enyl-diphosphate synthase: OTEC02_16240. Alternatively: 1-Hydroxy-2-methyl-2-butenyl 4-diphosphate + H2O + Oxidized flavodoxin <=> 2-C-Methyl-D-erythritol 2,4-cyclodiphosphate + Reduced flavodoxin (R10859, EC 1.17.7.3). Catalysed by (E)-4-hydroxy-3-methylbut-2-enyl-diphosphate synthase: OTEC02_16240.
Step 7: 1-Hydroxy-2-methyl-2-butenyl 4-diphosphate => Isopentenyl diphosphate. Reaction R05884. No gene is listed for this step.
Step 8: Isopentenyl diphosphate <=> Dimethylallyl diphosphate. Reaction R01123. No gene is listed for this step.

[Reaction sequence 2 (genes listed for only part of it)]
Step 1: Dimethylallyl diphosphate + Isopentenyl diphosphate => Geranyl diphosphate. Dimethylallyl diphosphate + Isopentenyl diphosphate <=> Diphosphate + Geranyl diphosphate (R01658, EC 2.5.1.1). Catalysed by farnesyl diphosphate synthase: OTEC02_03655.
Step 2: Geranyl diphosphate + Isopentenyl diphosphate => trans,trans-Farnesyl diphosphate. Geranyl diphosphate + Isopentenyl diphosphate <=> Diphosphate + trans,trans-Farnesyl diphosphate (R02003, EC 2.5.1.10). Catalysed by farnesyl diphosphate synthase: OTEC02_03655.
Step 3: trans,trans-Farnesyl diphosphate + Isopentenyl diphosphate => Geranylgeranyl diphosphate. Reaction R02061. No gene is listed for this step.

[Further reactions]
Acetyl-CoA <=> Acetoacetyl-CoA. 2 Acetyl-CoA <=> CoA + Acetoacetyl-CoA (R00238, EC 2.3.1.16, 2.3.1.9). Catalysed by acetyl-CoA C-acetyltransferase: OTEC02_03165, OTEC02_03210, OTEC02_07160, OTEC02_09615; acetyl-CoA acyltransferase: OTEC02_08475.
trans,trans-Farnesyl diphosphate => di-trans,poly-cis-Undecaprenyl diphosphate. trans,trans-Farnesyl diphosphate + 8 Isopentenyl diphosphate <=> di-trans,poly-cis-Undecaprenyl diphosphate + 8 Diphosphate (R06447, EC 2.5.1.31). Catalysed by undecaprenyl diphosphate synthase: OTEC02_07575.
trans,trans-Farnesyl diphosphate => all-trans-Octaprenyl diphosphate. trans,trans-Farnesyl diphosphate + 5 Isopentenyl diphosphate <=> all-trans-Octaprenyl diphosphate + 5 Diphosphate (R09248, EC 2.5.1.90). Catalysed by octaprenyl-diphosphate synthase: OTEC02_03800.

Name of this pathway: Terpenoid backbone biosynthesis - Acinetobacter lactucae
KEGG pathway alc00900
Class: Metabolism > Metabolism of terpenoids and polyketides
